AGORA2 Alistipes putredinis DSM 17216: Pyruvate metabolism
Organism: Alistipes putredinis DSM 17216
12 reactions and 9 genes.

1. acetate kinase (ACKr), EC 2.7.2.1
   Acetate + ATP <-> Acetyl phosphate + ADP  (cytosol)
   Genes: g.1522.peg.31

2. phosphotransacetylase (PTAr), EC 2.3.1.8
   Acetyl-CoA + phosphate <-> Acetyl phosphate + CoA  (cytosol)

3. alcohol dehydrogenase (glycerol) (ALCD19), EC 1.1.1.1
   D-Glyceraldehyde + H+ + NADH <-> Glycerol + NAD+  (cytosol)
   Genes: g.1522.peg.900

4. alcohol dehydrogenase (butanol) (ALCD4), EC 1.1.1.-
   butanol + NAD+ <-> Butanal + H+ + NADH  (cytosol)
   Genes: g.1522.peg.1186 and unknown gene

5. Malic Enzyme (NADP) (ME2), EC 1.1.1.40
   L-malate + NADP+ -> CO2 + NADPH + Pyruvate  (cytosol)
   Genes: g.1522.peg.1829

6. D-Lactate Dehydrogenase (LDH_D), EC 1.1.1.28
   D-lactate + NAD+ <-> H+ + NADH + Pyruvate  (cytosol)
   Genes: g.1522.peg.2321

7. Pyruvate-flavodoxin oxidoreductase (EC 1.2.7.-) (POR4), EC 1.2.7.1
   Acetyl-CoA + CO2 + Reduced ferredoxin <-> CoA + Oxidized ferredoxin + H+ + Pyruvate  (cytosol)
   Genes: g.1522.peg.1

8. Methylglyoxal Synthase (MGSA), EC 4.2.3.3
   Dihydroxyacetone phosphate -> methylglyoxal + phosphate  (cytosol)
   Genes: g.1522.peg.906

9. Lactoylglutathione Lyase (LGTHL), EC 4.4.1.5
   Reduced glutathione + methylglyoxal -> (R)-S-lactoylglutathionate(1-)  (cytosol)
   Genes: g.1522.peg.875

10. Hydroxyacylglutathione Hydrolase (GLYOX), EC 3.1.2.6
   H2O + (R)-S-lactoylglutathionate(1-) -> Reduced glutathione + H+ + D-lactate  (cytosol)
   Genes: g.1522.peg.345

11. D-Lactate dehydrogenase irreversible (D_LACD), EC 1.1.2.4, 1.1.2.5
   2 Ferricytochrome c + D-lactate -> 2 Ferrocytochrome C + 2 H+ + Pyruvate  (cytosol)
   Genes: g.1522.peg.2321

12. D-lactate dehydrogenase (LDH_D2), EC 1.1.2.4
   D-lactate + Ubiquinone-8 -> Pyruvate + Ubiquinol-8  (cytosol)
   Genes: g.1522.peg.2321

Genes: g.1522.peg.31, g.1522.peg.900, g.1522.peg.1186, g.1522.peg.2321, g.1522.peg.345, g.1522.peg.875, g.1522.peg.1829, g.1522.peg.906, g.1522.peg.1